Organism: Lactobacillus xujianguonis. Proteins placed by automatic annotation (unreviewed entries).

Other members. Genes: EJK17_05315 (A0A437SV75)

Pathway: 1-deoxy-D-xylulose 5-phosphate biosynthesis (metabolic intermediate biosynthesis) in Lactobacillus xujianguonis.
